A KEGG organism pathway
Organism: Streptomyces changanensis (Prokaryotes > Bacteria > Actinomycetota > Streptomyces)
The steps and any description are KEGG's general ones. This genome's genes are matched to them by orthology.

Reaction sequence 1:
(1) L-Methionine => S-Adenosyl-L-methionine. Orthophosphate + Diphosphate + S-Adenosyl-L-methionine <=> ATP + L-Methionine + H2O (R00177, EC 2.5.1.6). Catalysed by S-adenosylmethionine synthetase: metK (NRO40_04185).
(2) S-Adenosyl-L-methionine => S-Adenosyl-L-homocysteine. S-Adenosyl-L-methionine + DNA cytosine <=> S-Adenosyl-L-homocysteine + 5-Methylcytosine in DNA (R04858, EC 2.1.1.37). Catalysed by DNA (cytosine-5)-methyltransferase 1: NRO40_08415, NRO40_25980, NRO40_26545, NRO40_26585.
(3) S-Adenosyl-L-homocysteine => L-Homocysteine. S-Adenosyl-L-homocysteine + H2O <=> Adenosine + L-Homocysteine (R00192, EC 3.13.2.1). Catalysed by adenosylhomocysteinase: ahcY (NRO40_11345).
(4) L-Serine + L-Homocysteine => L-Cystathionine. L-Serine + L-Homocysteine <=> L-Cystathionine + H2O (R01290, EC 4.2.1.22). Catalysed by cystathionine beta-synthase: NRO40_11785.

Reaction sequence 2 (genes listed for only part of it):
(1) Tetrahydrofolate <=> 5,10-Methylenetetrahydrofolate. 5,10-Methylenetetrahydrofolate + Glycine + H2O <=> Tetrahydrofolate + L-Serine (R00945, EC 2.1.2.1). Catalysed by glycine hydroxymethyltransferase: NRO40_18550, NRO40_20645, NRO40_21090.
(2) 5,10-Methylenetetrahydrofolate <=> 5,10-Methenyltetrahydrofolate. 5,10-Methylenetetrahydrofolate + NADP+ <=> 5,10-Methenyltetrahydrofolate + NADPH (R01220, EC 1.5.1.5). Catalysed by methylenetetrahydrofolate dehydrogenase (NADP+) / methenyltetrahydrofolate cyclohydrolase: NRO40_18460, NRO40_27990.
(3) 5,10-Methenyltetrahydrofolate <=> 10-Formyltetrahydrofolate. 5,10-Methenyltetrahydrofolate + H2O <=> 10-Formyltetrahydrofolate + H+ (R01655, EC 3.5.4.9). Catalysed by methylenetetrahydrofolate dehydrogenase (NADP+) / methenyltetrahydrofolate cyclohydrolase: NRO40_18460, NRO40_27990.
(4) 10-Formyltetrahydrofolate <=> Tetrahydrofolate. Reaction R00943. No gene is listed for this step.

Further reactions:
  L-Cystathionine => L-Cysteine. L-Cystathionine + H2O <=> L-Cysteine + Ammonia + 2-Oxobutanoate (R01001, EC 4.4.1.1). Catalysed by cystathionine gamma-lyase: NRO40_15100.
  Betaine aldehyde => Betaine. Betaine aldehyde + NAD+ + H2O <=> Betaine + NADH + 2 H+ (R02565, EC 1.2.1.8). Catalysed by betaine-aldehyde dehydrogenase: NRO40_18495, NRO40_21865, NRO40_21910.
  Betaine aldehyde => Betaine. Betaine aldehyde + NADP+ + H2O <=> Betaine + NADPH + 2 H+ (R02566, EC 1.2.1.8). Catalysed by betaine-aldehyde dehydrogenase: NRO40_18495, NRO40_21865, NRO40_21910.
  5-Methyltetrahydrofolate <=> Tetrahydrofolate. 5-Methyltetrahydrofolate + L-Homocysteine <=> Tetrahydrofolate + L-Methionine (R00946, EC 2.1.1.13). Catalysed by 5-methyltetrahydrofolate--homocysteine methyltransferase: metH (NRO40_05045).
  Tetrahydrofolate <=> 5,10-Methylenetetrahydrofolate. [Protein]-S8-aminomethyldihydrolipoyllysine + Tetrahydrofolate <=> Dihydrolipoylprotein + 5,10-Methylenetetrahydrofolate + Ammonia (R04125, EC 2.1.2.10). Catalysed by glycine cleavage system T protein (aminomethyltransferase): gcvT (NRO40_21100).
  5,10-Methylenetetrahydrofolate <=> Tetrahydrofolate. 5,10-Methylenetetrahydrofolate + dUMP + NADPH + H+ <=> Tetrahydrofolate + dTMP + NADP+ (R06613, EC 2.1.1.148). Catalysed by thymidylate synthase (FAD): thyX (NRO40_22200).
  5,10-Methylenetetrahydrofolate => 5-Methyltetrahydrofolate. 5-Methyltetrahydrofolate + NAD+ <=> 5,10-Methylenetetrahydrofolate + NADH + H+ (R07168, EC 1.5.1.54). Catalysed by methylenetetrahydrofolate reductase (NADH): metF (NRO40_07150).
  5,10-Methenyltetrahydrofolate => Folinic acid. Folinic acid <=> 5,10-Methenyltetrahydrofolate + H2O (R02300, EC 2.1.2.10). Catalysed by glycine cleavage system T protein (aminomethyltransferase): gcvT.
  Folinic acid => 5,10-Methenyltetrahydrofolate. ATP + Folinic acid + H+ <=> ADP + Orthophosphate + 5,10-Methenyltetrahydrofolate (R02301, EC 6.3.3.2). Catalysed by 5-formyltetrahydrofolate cyclo-ligase: NRO40_12410.
  5,10-Methenyltetrahydrofolate => Tetrahydrofolate. 5'-Phosphoribosylglycinamide + 5,10-Methenyltetrahydrofolate + H2O <=> 5'-Phosphoribosyl-N-formylglycinamide + Tetrahydrofolate (R04326, EC 2.1.2.2). Catalysed by phosphoribosylglycinamide formyltransferase 1: purN (NRO40_18425).
  10-Formyltetrahydrofolate => Tetrahydrofolate. 10-Formyltetrahydrofolate + H2O <=> Formate + Tetrahydrofolate (R00944, EC 3.5.1.10). Catalysed by formyltetrahydrofolate deformylase: purU (NRO40_12965).
  10-Formyltetrahydrofolate <=> Tetrahydrofolate. 10-Formyltetrahydrofolate + 5'-Phosphoribosylglycinamide <=> Tetrahydrofolate + 5'-Phosphoribosyl-N-formylglycinamide (R04325, EC 2.1.2.2). Catalysed by phosphoribosylglycinamide formyltransferase 1: purN.
  10-Formyltetrahydrofolate <=> Tetrahydrofolate. 10-Formyltetrahydrofolate + 1-(5'-Phosphoribosyl)-5-amino-4-imidazolecarboxamide <=> Tetrahydrofolate + 1-(5'-Phosphoribosyl)-5-formamido-4-imidazolecarboxamide (R04560, EC 2.1.2.3). Catalysed by phosphoribosylaminoimidazolecarboxamide formyltransferase / IMP cyclohydrolase: purH (NRO40_18430).
  L-Homocysteine => L-Methionine. S-Methyl-L-methionine + L-Homocysteine <=> 2 L-Methionine (R11063, EC 2.1.1.10). Catalysed by homocysteine S-methyltransferase: mmuM (NRO40_25120).

Other genes on the map:
  gcvP (NRO40_03715): aminomethyl-transferring glycine dehydrogenase [K00281; EC 1.4.4.2]
  lpdA (NRO40_07520): dihydrolipoyl dehydrogenase [K00382; EC 1.8.1.4]
  lpdA (NRO40_15235): dihydrolipoyl dehydrogenase [K00382; EC 1.8.1.4]
  gcvH (NRO40_21095): glycine cleavage system protein GcvH [K02437]

Compounds on the reference map, across all species:
ATP; S-Adenosyl-L-methionine; S-Adenosyl-L-homocysteine; Glycine; L-Serine; L-Methionine; L-Cysteine; Tetrahydrofolate; Choline; 5,10-Methylenetetrahydrofolate; L-Homocysteine; Adenosine; Sarcosine; 10-Formyltetrahydrofolate; dTMP; dUMP; Dihydrofolate; 5-Methyltetrahydrofolate; 5,10-Methenyltetrahydrofolate; Folate; Betaine aldehyde; 5-Formiminotetrahydrofolate; Betaine; N,N-Dimethylglycine; L-Cystathionine; Folinic acid

The pathway described above: One carbon pool by folate - Streptomyces changanensis
KEGG pathway schg00670
Class: Metabolism > Metabolism of cofactors and vitamins

Modules complete in this genome:
  Methionine degradation (M00035)
  Cysteine biosynthesis, homocysteine + serine => cysteine (M00338)
  Glycine cleavage system (M00621)

Related pathways:
  Glycine, serine and threonine metabolism; Cysteine and methionine metabolism; Folate biosynthesis
